One subsystem of phaeogem Hapterophycus canaliculatus MALE, a genome-scale metabolic model of Hapterophycus canaliculatus: 4 reactions and 27 genes.

reaction | equation | compartment | EC | gene rule | PMID
rxn03874 | (3R)-3-hydroxybutanoyl-CoA ⇌ crotonyl-CoA + H2O | cytosol | - | (predicted_P_littoralis_Contig102_35_1_vs_H-canaliculatus_M_contigs1493) or (predicted_M_clavaeformis_F_contig1504_3757_1_vs_H-canaliculatus_M_contigs1493) or (predicted_C_linearis_contig41_10345_1_vs_H-canaliculatus_M_contigs1493) or (predicted_L_elsbetiae_contig2115_6445_1_vs_H-canaliculatus_M_contigs1493) or (predicted_Ecto_sp1_M_contig178_4075_1_vs_H-canaliculatus_M_contigs1493) or (predicted_UNPIN0424CG0020_vs_H-canaliculatus_M_contigs1493) or (predicted_D_dudresnayi_contig16968_6065_1_vs_H-canaliculatus_M_contigs1493) or (predicted_P_fluviatile_contig26_5811_1_vs_H-canaliculatus_M_contigs1493) or (predicted_D_herbacea_M_contig87_15480_1_vs_H-canaliculatus_M_contigs1493) or (predicted_S_firma_M_contig5661_15383_1_vs_H-canaliculatus_M_contigs1493) | -
Acetyl-CoA:acetyl-CoA C-acetyltransferase | 2 acetyl-CoA ⇌ acetoacetyl-CoA + CoA | cytosol | - | (H_canaliculatus_M_contigs3756_2_1) or (H_canaliculatus_M_contigs28832_1_2) or (H_canaliculatus_M_contigs64978_1_1 and H_canaliculatus_M_contigs7814_1_1 and H_canaliculatus_M_contigs7814_2_1) or (H_canaliculatus_M_contigs8212_2_1) or (H_canaliculatus_M_contigs1365_1_1) or (H_canaliculatus_M_contigs476_2_1) or (H_canaliculatus_M_contigs64978_1_1 and H_canaliculatus_M_contigs7814_1_1 and H_canaliculatus_M_contigs7814_2_1 and H_canaliculatus_M_contigs46421_1_1 and H_canaliculatus_M_contigs67190_1_1) or (H_canaliculatus_M_contigs21216_1_1) or (H_canaliculatus_M_contigs13991_1_1 and H_canaliculatus_M_contigs1365_1_1) or (H_canaliculatus_M_contigs4431_1_1 and H_canaliculatus_M_contigs476_2_1) or (H_canaliculatus_M_contigs42165_1_1) or (H_canaliculatus_M_contigs67190_1_1 and H_canaliculatus_M_contigs46421_1_1) or (H_canaliculatus_M_contigs8212_2_1 and H_canaliculatus_M_contigs21216_1_1) or (H_canaliculatus_M_contigs4431_1_1) or (H_canaliculatus_M_contigs7814_2_1) or (H_canaliculatus_M_contigs33072_1_1) | -
(2R)-ethylmalonyl-CoA CoA-carbonylmutase | (2R)-ethylmalonyl-CoA → (2S)-methylsuccinyl-CoA | cytosol | - | H_canaliculatus_M_contigs124_1_1 | -
RXN-8959 | (2S)-methylsuccinyl-CoA + an oxidized electron-transfer flavoprotein + H+ → 2-methylfumaryl-CoA + a reduced electron-transfer flavoprotein | cytosol | - | H_canaliculatus_M_contigs58079_1_1 | -

Subsystem: ethylmalonyl-CoA pathway